Organism: Cimex lectularius. Proteins placed by automatic annotation (unreviewed entries).

Sub-pathway: L-glutamate 5-semialdehyde from L-glutamate
Step 2 of 2: glutamate-5-semialdehyde dehydrogenase (EC 1.2.1.41); glutamate 5-kinase (EC 2.7.2.11). Genes: LOC106661737 (A0A8I6R7U2)
  L-glutamate 5-semialdehyde + phosphate + NADP(+) = L-glutamyl 5-phosphate + NADPH + H(+) [RHEA:19541]
  L-glutamate + ATP = L-glutamyl 5-phosphate + ADP [RHEA:14877]

Sub-pathway: L-glutamate 5-semialdehyde from L-ornithine
Step 1 of 1: ornithine aminotransferase (EC 2.6.1.13). Genes: LOC106661836 (A0A8I6R863), LOC106663901 (A0A8I6REV8), LOC106665302 (A0A8I6RS44), LOC106669494 (A0A8I6S053)
  a 2-oxocarboxylate + L-ornithine = L-glutamate 5-semialdehyde + an L-alpha-amino acid [RHEA:13877]

Sub-pathway: L-proline from L-glutamate 5-semialdehyde
Step 1 of 1: pyrroline-5-carboxylate reductase (EC 1.5.1.2). Genes: LOC106674303 (A0A8I6SJ83)
  L-proline + NAD(+) = (S)-1-pyrroline-5-carboxylate + NADH + 2 H(+) [RHEA:14105]
  L-proline + NADP(+) = (S)-1-pyrroline-5-carboxylate + NADPH + 2 H(+) [RHEA:14109]
Step 1 of 1: pyrroline-5-carboxylate reductase (EC 1.5.1.2). Genes: 106674340 (A0A8I6SDL2)
  L-proline + NADP(+) = (S)-1-pyrroline-5-carboxylate + NADPH + 2 H(+) [RHEA:14109]
  L-proline + NAD(+) = (S)-1-pyrroline-5-carboxylate + NADH + 2 H(+) [RHEA:14105]

Pathway: L-proline biosynthesis (amino-acid biosynthesis) in Cimex lectularius.
